Photosynthesis > photophosphorylation > photosystem I > assembly and maintenance > PSA2 protein
Cyanidioschyzon merolae, MapMan bin assignment (Mercator4 X4, Ensembl Plants 39)

Identifier: 1.1.4.3.8
Parent bin: Photosynthesis > photophosphorylation > photosystem I > assembly and maintenance

Genes assigned to this bin (1):
- CYME_CMO186C (hypothetical protein)
